RNA degradation - Rhinopithecus bieti (black snub-nosed monkey)
KEGG pathway rbb03018
Organism: Rhinopithecus bieti (black snub-nosed monkey) (Eukaryotes > Animals > Mammals > Primates)
The steps and any description are KEGG's general ones. This genome's genes are matched to them by orthology.
Class: Genetic Information Processing > Folding, sorting and degradation

The correct processing, quality control and turnover of cellular RNA molecules are critical to many aspects in the expression of genetic information. In eukaryotes, two major pathways of mRNA decay exist and both pathways are initiated by poly(A) shortening of the mRNA. In the 5' to 3' pathway, this is followed by decapping which then permits the 5' to 3' exonucleolytic degradation of transcripts. In the 3' to 5' pathway, the exosome, a large multisubunit complex, plays a key role. The exosome exists in archaeal cells, too. In bacteria, endoribonuclease E, a key enzyme involved in RNA decay and processing, organizes a protein complex called degradosome. RNase E or R interacts with the phosphate-dependent exoribonuclease polynucleotide phosphorylase, DEAD-box helicases, and additional factors in the RNA-degrading complex.

[Interactions and regulation (reference wiring, genes placed by orthology)]
* PAN2 binds PAN3.
* PABPC3 group (PABPC3, PABPC4, PABPC4L, PABPC1, PABPC5, PABPC1L, 108523611 [PABPC]) binds BTG2 group (BTG2, TOB1, TOB2, BTG4, BTG3, 108527224 [TOB], 108527225 [TOB]).
* PABPC3 group activates PAN3 by binding.
* PABPC3 group activates CNOT7/CNOT8.

[Genes]
* PFKM (108515952): ATP-dependent 6-phosphofructokinase, muscle type isoform X1 [K00850; EC 2.7.1.11]
* 108520497: LOW QUALITY PROTEIN: ATP-dependent 6-phosphofructokinase, platelet type-like [K00850; EC 2.7.1.11]
* 108528963: ATP-dependent 6-phosphofructokinase, muscle type [K00850; EC 2.7.1.11]
* PFKL (108539794): ATP-dependent 6-phosphofructokinase, liver type isoform X1 [K00850; EC 2.7.1.11]
* PNPT1 (108520482): polyribonucleotide nucleotidyltransferase 1, mitochondrial isoform X1 [K00962; EC 2.7.7.8]
* PNLDC1 (108516170): poly(A)-specific ribonuclease PARN-like domain-containing protein 1 isoform X1 [K01148; EC 3.1.13.4]
* PARN (108523758): poly(A)-specific ribonuclease PARN [K01148; EC 3.1.13.4]
* ENO1 (108517945): alpha-enolase [K01689; EC 4.2.1.11]
* ENO3 (108524811): LOW QUALITY PROTEIN: beta-enolase [K01689; EC 4.2.1.11]
* 108529781: alpha-enolase [K01689; EC 4.2.1.11]
* 108537175: alpha-enolase-like [K01689; EC 4.2.1.11]
* ENO2 (108542019): gamma-enolase [K01689; EC 4.2.1.11]
* 108542944: LOW QUALITY PROTEIN: alpha-enolase-like [K01689; EC 4.2.1.11]
* TENT4B (108522953): non-canonical poly(A) RNA polymerase PAPD5 isoform X1 [K03514; EC 2.7.7.19]
* TENT4A (108536958): non-canonical poly(A) RNA polymerase PAPD7 isoform X1 [K03514; EC 2.7.7.19]
* EXOSC9 (108515586): exosome complex component RRP45 [K03678]
* EXOSC2 (108513943): exosome complex component RRP4 [K03679]
* HSPA9 (108541693): stress-70 protein, mitochondrial [K04043]
* 108525048: 60 kDa heat shock protein, mitochondrial [K04077; EC 5.6.1.7]
* HSPD1 (108527810): LOW QUALITY PROTEIN: 60 kDa heat shock protein, mitochondrial [K04077; EC 5.6.1.7]
* 108535226: 60 kDa heat shock protein, mitochondrial [K04077; EC 5.6.1.7]
* EXOSC1 (108534625): exosome complex component CSL4 [K07573]
* CNOT4 (108539214): CCR4-NOT transcription complex subunit 4 isoform X1 [K10643; EC 2.3.2.27]
* EXOSC4 (108536589): exosome complex component RRP41 [K11600]
* PAN2 (108516017): PAB-dependent poly(A)-specific ribonuclease subunit PAN2 isoform X1 [K12571; EC 3.1.13.4]
* PAN3 (108512928): PAB-dependent poly(A)-specific ribonuclease subunit 3 [K12572]
* CNOT3 (108529460): CCR4-NOT transcription complex subunit 3 [K12580]
* CNOT7 (108526460): CCR4-NOT transcription complex subunit 7/8 [K12581]
* CNOT8 (108532011): CCR4-NOT transcription complex subunit 7/8 [K12581]
* DCPS (108542316): LOW QUALITY PROTEIN: m7GpppX diphosphatase [K12584; EC 3.6.1.59]
* DIS3 (108540375): exosome complex exonuclease DIS3/RRP44 [K12585; EC 3.1.13.-]
* EXOSC8 (108516578): exosome complex component RRP43 [K12586]
* EXOSC6 (108527378): exosome complex component MTR3 [K12587]
* EXOSC7 (108532306): exosome complex component RRP42 [K12589]
* EXOSC5 (108536161): exosome complex component RRP46 [K12590]
* EXOSC10 (108539324): exosome complex exonuclease RRP6 [K12591; EC 3.1.13.-]
* 108518091: exosome complex protein LRP1 [K12592]
* C1D (108532760): exosome complex protein LRP1 [K12592]
* MPHOSPH6 (108521308): M-phase phosphoprotein 6, animal type [K12593]
* ZCCHC7 (108516214): zinc finger CCHC domain-containing protein 7 [K12597]
* MTREX (108530980): LOW QUALITY PROTEIN: superkiller viralicidic activity 2-like 2 [K12598; EC 5.6.2.6]
* SKIC2 (108520261): LOW QUALITY PROTEIN: helicase SKI2W [K12599; EC 5.6.2.6]
* SKIC3 (108520325): superkiller protein 3 [K12600]
* SKIC8 (108524290): WD repeat-containing protein 61 [K12602]
* CNOT6 (108514171): CCR4-NOT transcription complex subunit 6 isoform X1 [K12603; EC 3.1.13.4]
* CNOT6L (108532506): CCR4-NOT transcription complex subunit 6-like [K12603; EC 3.1.13.4]
* CNOT1 (108533906): CCR4-NOT transcription complex subunit 1 [K12604]
* CNOT2 (108543539): CCR4-NOT transcription complex subunit 2 [K12605]
* CNOT9 (108518445): CCR4-NOT transcription complex subunit 9 [K12606]
* CNOT10 (108539189): CCR4-NOT transcription complex subunit 10 [K12607]
* DCP1A (108515203): mRNA-decapping enzyme 1A [K12610; EC 3.-.-.-]
* DCP1B (108522784): mRNA-decapping enzyme 1B [K12611; EC 3.-.-.-]
* DCP2 (108512901): m7GpppN-mRNA hydrolase isoform X1 [K12613; EC 3.6.1.62]
* DDX6 (108536435): probable ATP-dependent RNA helicase DDX6 [K12614; EC 5.6.2.7]
* EDC3 (108531475): enhancer of mRNA-decapping protein 3 [K12615]
* EDC4 (108515360): enhancer of mRNA-decapping protein 4 [K12616]
* PATL1 (108541330): DNA topoisomerase 2-associated protein PAT1 [K12617]
* XRN1 (108535875): LOW QUALITY PROTEIN: 5'-3' exoribonuclease 1 [K12618; EC 3.1.13.-]
* XRN2 (108536432): LOW QUALITY PROTEIN: 5'-3' exoribonuclease 2 [K12619; EC 3.1.13.-]
* LSM1 (108513585): U6 snRNA-associated Sm-like protein LSm1 [K12620]
* LSM2 (108520229): U6 snRNA-associated Sm-like protein LSm2 [K12621]
* LSM3 (108544869): U6 snRNA-associated Sm-like protein LSm3 [K12622]
* LSM4 (108534216): U6 snRNA-associated Sm-like protein LSm4 [K12623]
* LSM6 (108535482): U6 snRNA-associated Sm-like protein LSm6 [K12625]
* LSM7 (108531448): U6 snRNA-associated Sm-like protein LSm7 [K12626]
* LSM8 (108526541): U6 snRNA-associated Sm-like protein LSm8 [K12627]
* PABPC3 (108515421): polyadenylate-binding protein [K13126]
* PABPC4 (108517057): polyadenylate-binding protein [K13126]
* PABPC4L (108519795): polyadenylate-binding protein [K13126]
* PABPC1 (108520190): polyadenylate-binding protein [K13126]
* PABPC5 (108522529): polyadenylate-binding protein [K13126]
* 108523611: polyadenylate-binding protein [K13126]
* PABPC1L (108533371): polyadenylate-binding protein [K13126]
* DHX36 (108534767): LOW QUALITY PROTEIN: ATP-dependent RNA helicase DHX36 [K14442; EC 5.6.2.6]
* BTG2 (108515009): protein Tob/BTG [K14443]
* TOB1 (108516501): protein Tob/BTG [K14443]
* 108527224: protein Tob/BTG [K14443]
* 108527225: protein Tob/BTG [K14443]
* TOB2 (108528475): protein Tob/BTG [K14443]
* BTG4 (108536483): protein Tob/BTG [K14443]
* BTG3 (108536728): protein Tob/BTG [K14443]
* NUDT16 (108522243): U8 snoRNA-decapping enzyme [K16855; EC 3.6.1.62, 3.6.1.64]
* DIS3L (108514678): DIS3-like exonuclease 1 [K18681; EC 3.1.13.-]
